Cysteine and methionine metabolism - Candidatus Liberibacter africanus
KEGG pathway lau00270
Organism: Candidatus Liberibacter africanus (Prokaryotes > Bacteria > Alphaproteobacteria > Liberibacter)
Projected from a reference pathway through KEGG orthologs, so not all of it need apply to this organism.
Class: Metabolism > Amino acid metabolism

Cysteine and methionine are sulfur-containing amino acids. Cysteine is synthesized from serine through different pathways in different organism groups. In bacteria and plants, cysteine is converted from serine (via acetylserine) by transfer of hydrogen sulfide. In animals, methionine-derived homocysteine is used as sulfur source and its condensation product with serine (cystathionine) is converted to cysteine. Cysteine is metabolized to pyruvate in multiple routes. Methionine is an essential amino acid, which animals cannot synthesize. In bacteria and plants, methionine is synthesized from aspartate. S-Adenosylmethionine (SAM), synthesized from methionine and ATP, is a methyl group donor in many important transfer reactions including DNA methylation for regulation of gene expression. SAM may also be used to regenerate methionine in the methionine salvage pathway.

## Reactions
L-Methionine => S-Adenosyl-L-methionine. Orthophosphate + Diphosphate + S-Adenosyl-L-methionine <=> ATP + L-Methionine + H2O (R00177, EC 2.5.1.6). Catalysed by S-adenosylmethionine synthetase: G293_03025.
L-Aspartate => 4-Phospho-L-aspartate. ATP + L-Aspartate <=> ADP + 4-Phospho-L-aspartate (R00480, EC 2.7.2.4). Catalysed by aspartate kinase: G293_00615.
4-Phospho-L-aspartate => L-Aspartate 4-semialdehyde. L-Aspartate 4-semialdehyde + Orthophosphate + NADP+ <=> 4-Phospho-L-aspartate + NADPH + H+ (R02291, EC 1.2.1.11). Catalysed by aspartate-semialdehyde dehydrogenase: G293_01210.
L-Aspartate 4-semialdehyde <=> L-Homoserine. L-Homoserine + NAD+ <=> L-Aspartate 4-semialdehyde + NADH + H+ (R01773, EC 1.1.1.3). Catalysed by homoserine dehydrogenase: G293_04035.
L-Aspartate 4-semialdehyde <=> L-Homoserine. L-Homoserine + NADP+ <=> L-Aspartate 4-semialdehyde + NADPH + H+ (R01775, EC 1.1.1.3). Catalysed by homoserine dehydrogenase: G293_04035.
(S)-2-Aminobutanoate => gamma-L-Glutamyl-L-2-aminobutyrate. ATP + L-Glutamate + (S)-2-Aminobutanoate <=> ADP + Orthophosphate + gamma-L-Glutamyl-L-2-aminobutyrate (R10993, EC 6.3.2.2). Catalysed by glutamate---cysteine ligase: G293_04540.
gamma-L-Glutamyl-L-2-aminobutyrate => Ophthalmate. ATP + gamma-L-Glutamyl-L-2-aminobutyrate + Glycine <=> ADP + Orthophosphate + Ophthalmate (R10994, EC 6.3.2.3). Catalysed by glutathione synthase: G293_01810.
3-Sulfino-L-alanine => 3-Sulfinylpyruvate. 3-Sulfino-L-alanine + 2-Oxoglutarate <=> 3-Sulfinylpyruvate + L-Glutamate (R02619, EC 2.6.1.1). Catalysed by aspartate aminotransferase: G293_03385.
L-Cysteine <=> Mercaptopyruvate. L-Cysteine + 2-Oxoglutarate <=> Mercaptopyruvate + Glutamate (R00896, EC 2.6.1.1). Catalysed by aspartate aminotransferase: G293_03385.
L-Cysteate <=> 3-Sulfopyruvate. L-Cysteate + 2-Oxoglutarate <=> 3-Sulfopyruvate + L-Glutamate (R02433, EC 2.6.1.1). Catalysed by aspartate aminotransferase: G293_03385.
(2R)-3-Sulfolactate <=> 3-Sulfopyruvate. (2R)-3-Sulfolactate + NAD+ <=> 3-Sulfopyruvate + NADH + H+ (R07136, EC 1.1.1.37). Catalysed by malate dehydrogenase: G293_04755.
